Polypeptide chain elongation in Bifidobacterium callitrichos

Class: Protein biosynthesis. Proteins placed by automatic annotation (unreviewed entries).

Other members. Genes: efp (CPA40_07205, A0A2T3G9S2)
